7,8-dihydroneopterin triphosphate biosynthesis in Ulvibacter litoralis

Class: Cofactor biosynthesis. Proteins placed by automatic annotation (unreviewed entries).

Sub-pathway: 7,8-dihydroneopterin triphosphate from GTP
Step 1 of 1: GTP cyclohydrolase I (EC 3.5.4.16). Genes: folE (SAMN05421855_1012, A0A1G7BTB6), folE (SAMN05421855_102421, A0A1G7FAP9)
  GTP + H2O = 7,8-dihydroneopterin 3'-triphosphate + formate + H(+) [RHEA:17473]
